Organism: Pseudotabrizicola alkalilacus. Proteins placed by automatic annotation (unreviewed entries).

Sub-pathway: L-glutamate from L-proline
Step 2 of 2: L-glutamate gamma-semialdehyde dehydrogenase (EC 1.2.1.88); proline dehydrogenase (EC 1.5.5.2). Genes: putA (D1012_02540, A0A411Z7K7)
  L-glutamate 5-semialdehyde + NAD(+) + H2O = L-glutamate + NADH + 2 H(+) [RHEA:30235]
  L-proline + a quinone = (S)-1-pyrroline-5-carboxylate + a quinol + H(+) [RHEA:23784]

Pathway: L-proline degradation into L-glutamate (amino-acid degradation) in Pseudotabrizicola alkalilacus.
